A KEGG organism pathway
Organism: Roseinatronobacter bogoriensis subsp. barguzinensis (Prokaryotes > Bacteria > Alphaproteobacteria > Roseinatronobacter)
Genes are placed on KEGG's reference pathway by orthology. The organism may not use every step.

[Reaction sequence 1]
(1) L-Aspartate => 4-Phospho-L-aspartate. ATP + L-Aspartate <=> ADP + 4-Phospho-L-aspartate (R00480, EC 2.7.2.4). Catalysed by aspartate kinase: BG454_10045, BG454_06220.
(2) 4-Phospho-L-aspartate => L-Aspartate 4-semialdehyde. L-Aspartate 4-semialdehyde + Orthophosphate + NADP+ <=> 4-Phospho-L-aspartate + NADPH + H+ (R02291, EC 1.2.1.11). Catalysed by aspartate-semialdehyde dehydrogenase: BG454_08000.
(3) L-Aspartate 4-semialdehyde => L-2,4-Diaminobutanoate. L-Glutamate + L-Aspartate 4-semialdehyde <=> 2-Oxoglutarate + L-2,4-Diaminobutanoate (R06977, EC 2.6.1.76). Catalysed by diaminobutyrate-2-oxoglutarate transaminase: ectB (BG454_10035); L-2,4-diaminobutyrate transaminase: BG454_09345.
(4) L-2,4-Diaminobutanoate => N(gamma)-Acetyldiaminobutyrate. L-2,4-Diaminobutanoate + Acetyl-CoA <=> N(gamma)-Acetyldiaminobutyrate + CoA (R06978, EC 2.3.1.178). Catalysed by L-2,4-diaminobutyric acid acetyltransferase: ectA (BG454_10030).
(5) N(gamma)-Acetyldiaminobutyrate => Ectoine. N(gamma)-Acetyldiaminobutyrate <=> H2O + Ectoine (R06979, EC 4.2.1.108). Catalysed by L-ectoine synthase: BG454_10040.

[Reaction sequence 2]
(1) 3-Phospho-D-glycerate <=> 3-Phosphonooxypyruvate. 3-Phospho-D-glycerate + NAD+ <=> 3-Phosphonooxypyruvate + NADH + H+ (R01513, EC 1.1.1.95). Catalysed by D-3-phosphoglycerate dehydrogenase / 2-oxoglutarate reductase: BG454_13975.
(2) 3-Phosphonooxypyruvate <=> O-Phospho-L-serine. O-Phospho-L-serine + 2-Oxoglutarate <=> 3-Phosphonooxypyruvate + L-Glutamate (R04173, EC 2.6.1.52). Catalysed by phosphoserine aminotransferase: BG454_13970.
(3) O-Phospho-L-serine => L-Serine. O-Phospho-L-serine + H2O <=> L-Serine + Orthophosphate (R00582, EC 3.1.3.3). Catalysed by phosphoserine phosphatase: serB (BG454_13965).

[Reaction sequence 3]
(1) Choline => Betaine aldehyde. Choline + Acceptor <=> Betaine aldehyde + Reduced acceptor (R01025, EC 1.1.99.1). Catalysed by choline dehydrogenase: betA (BG454_08855).
(2) Betaine aldehyde => Betaine. Betaine aldehyde + NAD+ + H2O <=> Betaine + NADH + 2 H+ (R02565, EC 1.2.1.8). Catalysed by betaine-aldehyde dehydrogenase: BG454_08850. Alternatively: Betaine aldehyde + NADP+ + H2O <=> Betaine + NADPH + 2 H+ (R02566, EC 1.2.1.8). Catalysed by betaine-aldehyde dehydrogenase: BG454_08850.

[Reaction sequence 4]
(1) Glycine + Lipoylprotein <=> [Protein]-S8-aminomethyldihydrolipoyllysine + CO2 (R03425, EC 1.4.4.2). Catalysed by glycine cleavage system P protein (glycine dehydrogenase): gcvP (BG454_09970).
(2) [Protein]-S8-aminomethyldihydrolipoyllysine + Tetrahydrofolate <=> Dihydrolipoylprotein + 5,10-Methylenetetrahydrofolate + Ammonia (R04125, EC 2.1.2.10). Catalysed by glycine cleavage system T protein (aminomethyltransferase): BG454_03395, BG454_03405, gcvT (BG454_09960).
(3) Dihydrolipoylprotein => Lipoylprotein. Dihydrolipoylprotein + NAD+ <=> Lipoylprotein + NADH + H+ (R03815, EC 1.8.1.4). Catalysed by dihydrolipoyl dehydrogenase: lpdA (BG454_09590), lpdA (BG454_02825).
(4) From the substrate of step 2: Glycine + Tetrahydrofolate => Ammonia + 5,10-Methylenetetrahydrofolate. Glycine + Tetrahydrofolate + NAD+ <=> 5,10-Methylenetetrahydrofolate + Ammonia + CO2 + NADH + H+ (R01221, EC 1.4.1.27). Catalysed by glycine cleavage system P protein (glycine dehydrogenase): gcvP; dihydrolipoyl dehydrogenase: lpdA; glycine cleavage system T protein (aminomethyltransferase): BG454_03395, BG454_03405, gcvT; glycine cleavage system H protein: gcvH (BG454_09965).

[Reaction sequence 5 (genes listed for only part of it)]
(1) L-Aspartate => 4-Phospho-L-aspartate. Reaction R00480 (BG454_10045, BG454_06220), as in step 1 of reaction sequence 1.
(2) 4-Phospho-L-aspartate => L-Aspartate 4-semialdehyde. Reaction R02291 (BG454_08000), as in step 2 of reaction sequence 1.
(3) L-Aspartate 4-semialdehyde <=> L-Homoserine. L-Homoserine + NAD+ <=> L-Aspartate 4-semialdehyde + NADH + H+ (R01773, EC 1.1.1.3). Catalysed by homoserine dehydrogenase: BG454_05120. Alternatively: L-Homoserine + NADP+ <=> L-Aspartate 4-semialdehyde + NADPH + H+ (R01775, EC 1.1.1.3). Catalysed by homoserine dehydrogenase: BG454_05120.
(4) L-Homoserine => O-Phospho-L-homoserine. Reaction R01771. No gene is listed for this step.
(5) O-Phospho-L-homoserine => L-Threonine. O-Phospho-L-homoserine + H2O <=> L-Threonine + Orthophosphate (R01466, EC 4.2.3.1). Catalysed by threonine synthase: BG454_14070.

[Reaction sequence 6 (genes listed for only part of it)]
(1) Betaine => N,N-Dimethylglycine. Reaction R13016. No gene is listed for this step.
(2) N,N-Dimethylglycine => Sarcosine. N,N-Dimethylglycine + Tetrahydrofolate + Electron-transferring flavoprotein <=> Sarcosine + 5,10-Methylenetetrahydrofolate + Reduced electron-transferring flavoprotein (R01565, EC 1.5.8.4). Catalysed by dimethylglycine dehydrogenase: BG454_17160, BG454_17495, BG454_17960.
(3) Sarcosine => Glycine. Sarcosine + H2O + Oxygen <=> Glycine + Formaldehyde + Hydrogen peroxide (R00610, EC 1.5.3.1). Catalysed by sarcosine oxidase, subunit alpha: BG454_12390; sarcosine oxidase, subunit beta: BG454_12375; sarcosine oxidase, subunit delta: BG454_12385; sarcosine oxidase, subunit gamma: BG454_12395. Alternatively: Sarcosine + Tetrahydrofolate + Oxygen <=> Glycine + 5,10-Methylenetetrahydrofolate + Hydrogen peroxide (R12967, EC 1.5.3.24). Catalysed by sarcosine oxidase, subunit alpha: BG454_12390; sarcosine oxidase, subunit beta: BG454_12375; sarcosine oxidase, subunit delta: BG454_12385; sarcosine oxidase, subunit gamma: BG454_12395.
(4) Glycine <=> L-Serine. 5,10-Methylenetetrahydrofolate + Glycine + H2O <=> Tetrahydrofolate + L-Serine (R00945, EC 2.1.2.1). Catalysed by glycine hydroxymethyltransferase: glyA (BG454_08555).
(5) L-Serine => Pyruvate. L-Serine <=> Pyruvate + Ammonia (R00220, EC 4.3.1.17, 4.3.1.19). Catalysed by L-serine dehydratase: BG454_08685; threonine dehydratase: BG454_04915, BG454_06020.

[Further reactions]
* Ectoine => N(alpha)-Acetyl-L-2,4-diaminobutyrate. Ectoine + H2O <=> N(alpha)-Acetyl-L-2,4-diaminobutyrate (R09800, EC 3.5.4.44). Catalysed by ectoine hydrolase: BG454_09340.
* L-Cystathionine <=> L-Cysteine. L-Cystathionine + H2O <=> L-Cysteine + Ammonia + 2-Oxobutanoate (R01001, EC 4.4.1.1). Catalysed by cystathionine gamma-lyase: BG454_08130.
* 5-Hydroxyectoine <=> (2S,3S)-2-Acetamido-3-hydroxy-4-aminobutyrate. 5-Hydroxyectoine + H2O <=> (2S,3S)-2-Acetamido-3-hydroxy-4-aminobutyrate (R13638, EC 3.5.4.44). Catalysed by ectoine hydrolase: BG454_09340.
* L-Threonine <=> Glycine. L-Threonine <=> Glycine + Acetaldehyde (R00751, EC 4.1.2.48). Catalysed by threonine aldolase: BG454_11950.
* Glycine <=> Glyoxylate. Glycine + 2-Oxoglutarate <=> Glyoxylate + L-Glutamate (R00372, EC 2.6.1.44). Catalysed by alanine-glyoxylate transaminase / serine-glyoxylate transaminase / serine-pyruvate transaminase: BG454_05610, BG454_15065.
* Creatine => Sarcosine. Creatine + H2O <=> Sarcosine + Urea (R01566, EC 3.5.3.3). Catalysed by creatinase: BG454_11820.
* Glycine => 5-Aminolevulinate. Succinyl-CoA + Glycine <=> 5-Aminolevulinate + CoA + CO2 (R00830, EC 2.3.1.37). Catalysed by 5-aminolevulinate synthase: hemA (BG454_02140), hemA (BG454_02860).
* Glycine <=> L-Allothreonine. L-Allothreonine <=> Glycine + Acetaldehyde (R06171, EC 4.1.2.48). Catalysed by threonine aldolase: BG454_11950.
* L-Threonine => 2-Oxobutanoate. L-Threonine <=> 2-Oxobutanoate + Ammonia (R00996, EC 4.3.1.19). Catalysed by threonine dehydratase: BG454_04915, BG454_06020.
* L-Serine <=> Hydroxypyruvate. L-Serine + Pyruvate <=> Hydroxypyruvate + L-Alanine (R00585, EC 2.6.1.51). Catalysed by alanine-glyoxylate transaminase / serine-glyoxylate transaminase / serine-pyruvate transaminase: BG454_05610, BG454_15065.
* L-Serine <=> Glycine. L-Serine + Glyoxylate <=> Hydroxypyruvate + Glycine (R00588, EC 2.6.1.45). Catalysed by alanine-glyoxylate transaminase / serine-glyoxylate transaminase / serine-pyruvate transaminase: BG454_05610, BG454_15065.
* L-Serine => Phosphatidylserine. CDP-diacylglycerol + L-Serine <=> CMP + Phosphatidylserine (R01800, EC 2.7.8.8). Catalysed by CDP-diacylglycerol---serine O-phosphatidyltransferase: pssA (BG454_01620).
* L-Serine => L-Tryptophan. L-Serine + Indoleglycerol phosphate <=> L-Tryptophan + D-Glyceraldehyde 3-phosphate + H2O (R02722, EC 4.2.1.20). Catalysed by tryptophan synthase alpha chain: BG454_16440; tryptophan synthase beta chain: trpB (BG454_11080).
* D-Glycerate <=> Hydroxypyruvate. D-Glycerate + NAD+ <=> Hydroxypyruvate + NADH + H+ (R01388, EC 1.1.1.81). Catalysed by glyoxylate/hydroxypyruvate reductase: BG454_12010.
* D-Glycerate <=> Hydroxypyruvate. D-Glycerate + NADP+ <=> Hydroxypyruvate + NADPH + H+ (R01392, EC 1.1.1.79, 1.1.1.81). Catalysed by glyoxylate/hydroxypyruvate reductase: BG454_12010.
* D-Glycerate => 2-Phospho-D-glycerate. D-Glycerate + ATP <=> 2-Phospho-D-glycerate + ADP (R08572, EC 2.7.1.165). Catalysed by glycerate 2-kinase: BG454_10915.
* 2-Phospho-D-glycerate <=> 3-Phospho-D-glycerate (R01518, EC 5.4.2.12). Catalysed by 2,3-bisphosphoglycerate-independent phosphoglycerate mutase: BG454_06040.

Name of this pathway: Glycine, serine and threonine metabolism - Roseinatronobacter bogoriensis subsp. barguzinensis
KEGG pathway rbg00260
Class: Metabolism > Amino acid metabolism

[Modules complete in this genome]
* Serine biosynthesis, glycerate-3P => serine (M00020)
* Ectoine biosynthesis, aspartate => ectoine (M00033)
* Betaine biosynthesis, choline => betaine (M00555)
* Glycine cleavage system (M00621)
